Agmatine biosynthesis in Prevotella denticola CRIS 18C-A

Class: Amine and polyamine biosynthesis. Proteins placed by automatic annotation (unreviewed entries).

Sub-pathway: agmatine from L-arginine
Step 1 of 1: arginine decarboxylase (EC 4.1.1.19). Genes: speA (HMPREF9303_2674, F0H922)
  L-arginine + H(+) = agmatine + CO2 [RHEA:17641]
